Organism: Homo sapiens
Evidence: text mining, prediction, high-throughput screens or automatic expansion of pathway diagrams; not curated as such by hand

Text-mined or predicted regulation:
1. Transcription factors without a cited paper, each regulates transcription of [this gene product]: BATF, BCL11A, BCL3, CHD2, E2F6, EBF1, EP300, IRF4, MEF2A, MEF2C, NFKB1, PAX5, PBX3, POU2F2, RAD21, SMC3, SP1, SPI1, STAT3, TCF12, USF1, USF2, YY1, ZEB1 [ENCODE-distal]; CTCF, EGR1 [ENCODE-distal, PAZAR, DoRothEA confidence D]; E2F1, TP53 [PAZAR, DoRothEA confidence D]; SRF [ENCODE-distal, ENCODE-proximal]

Target: IGFL3
Identifier: Q6UXB1
Protein name: Insulin growth factor-like family member 3